A KEGG organism pathway
Organism: Ahaetulla prasina (Asian vine snake) (Eukaryotes > Animals > Reptiles > Squamata)
Genes are placed on KEGG's reference pathway by orthology. The organism may not use every step.

Genes:
- PIKFYVE (131199919): 1-phosphatidylinositol 3-phosphate 5-kinase [K00921; EC 2.7.1.150]
- LIPA (131200393): lysosomal acid lipase/cholesteryl ester hydrolase [K01052; EC 3.1.1.13]
- 131200804: LOW QUALITY PROTEIN: lipase member K-like [K01052; EC 3.1.1.13]
- 131200808: lysosomal acid lipase/cholesteryl ester hydrolase-like [K01052; EC 3.1.1.13]
- 131200921: lysosomal acid lipase/cholesteryl ester hydrolase-like isoform X1 [K01052; EC 3.1.1.13]
- PPT2 (131192505): lysosomal thioesterase PPT2 isoform X1 [K01074; EC 3.1.2.22]
- PPT1 (131204258): palmitoyl-protein thioesterase 1 isoform X1 [K01074; EC 3.1.2.22]
- NAGPA (131185029): N-acetylglucosamine-1-phosphodiester alpha-N-acetylglucosaminidase isoform X1 [K01125; EC 3.1.4.45]
- GALNS (131184122): N-acetylgalactosamine-6-sulfatase isoform X1 [K01132; EC 3.1.6.4]
- ARSA (131202673): arylsulfatase A [K01134; EC 3.1.6.8]
- ARSB (131191329): arylsulfatase B [K01135; EC 3.1.6.12]
- IDS (131205147): iduronate 2-sulfatase [K01136; EC 3.1.6.13]
- GNS (131201948): N-acetylglucosamine-6-sulfatase isoform X1 [K01137; EC 3.1.6.14]
- 131203847: N-acetylglucosamine-6-sulfatase-like [K01137; EC 3.1.6.14]
- DNASE2 (131190644): deoxyribonuclease-2-alpha [K01158; EC 3.1.22.1]
- NEU1 (131192338): sialidase-1 [K01186; EC 3.2.1.18]
- GLA (131205154): alpha-galactosidase A [K01189; EC 3.2.1.22]
- MANBA (131203168): beta-mannosidase [K01192; EC 3.2.1.25]
- GUSB (131188869): beta-glucuronidase isoform X1 [K01195; EC 3.2.1.31]
- HYAL3 (131189943): hyaluronidase-3 [K01197; EC 3.2.1.35]
- HYAL2 (131192218): hyaluronidase-2 [K01197; EC 3.2.1.35]
- HYAL1 (131193066): hyaluronidase-1 [K01197; EC 3.2.1.35]
- 131193293: hyaluronidase-4-like isoform X1 [K01197; EC 3.2.1.35]
- 131202372: hyaluronidase isoform X1 [K01197; EC 3.2.1.35]
- HYAL4 (131202373): hyaluronidase-4 [K01197; EC 3.2.1.35]
- 131186597: lysosomal acid glucosylceramidase-like [K01201; EC 3.2.1.45]
- 131186632: lysosomal acid glucosylceramidase-like isoform X1 [K01201; EC 3.2.1.45]
- 131186803: lysosomal acid glucosylceramidase-like [K01201; EC 3.2.1.45]
- 131186812: lysosomal acid glucosylceramidase-like [K01201; EC 3.2.1.45]
- GALC (131187826): galactocerebrosidase isoform X1 [K01202; EC 3.2.1.46]
- 131185380: alpha-N-acetylgalactosaminidase-like isoform X1 [K01204; EC 3.2.1.49]
- NAGA (131202690): alpha-N-acetylgalactosaminidase [K01204; EC 3.2.1.49]
- NAGLU (131197117): alpha-N-acetylglucosaminidase [K01205; EC 3.2.1.50]
- FUCA2 (131191857): plasma alpha-L-fucosidase [K01206; EC 3.2.1.51]
- FUCA1 (131204329): tissue alpha-L-fucosidase [K01206; EC 3.2.1.51]
- IDUA (131191396): alpha-L-iduronidase [K01217; EC 3.2.1.76]
- TPP1 (131199219): tripeptidyl-peptidase 1 isoform X1 [K01279; EC 3.4.14.9]
- 131188351: mast cell protease 1A-like [K01319; EC 3.4.21.20]
- 131188353: mast cell protease 2-like [K01319; EC 3.4.21.20]
- CTSB (131189044): cathepsin B [K01363; EC 3.4.22.1]
- 131188372: procathepsin L-like [K01365; EC 3.4.22.15]
- 131188391: procathepsin L-like [K01365; EC 3.4.22.15]
- 131188394: procathepsin L-like [K01365; EC 3.4.22.15]
- CTSL (131190971): procathepsin L [K01365; EC 3.4.22.15]
- CTSH (131184589): pro-cathepsin H [K01366; EC 3.4.22.16]
- 131186545: cathepsin S-like isoform X1 [K01368; EC 3.4.22.27]
- LGMN (131187865): legumain [K01369; EC 3.4.22.34]
- CTSK (131186544): cathepsin K isoform X1 [K01371; EC 3.4.22.38]
- CTSF (131186391): cathepsin F isoform X1 [K01373; EC 3.4.22.41]
- CTSO (131202827): cathepsin O isoform X1 [K01374; EC 3.4.22.42]
- CTSD (131185323): cathepsin D [K01379; EC 3.4.23.5]
- 131198464: cathepsin D-like [K01379; EC 3.4.23.5]
- 131201978: cathepsin E-like [K01382; EC 3.4.23.34]
- AGA (131203088): N(4)-(beta-N-acetylglucosaminyl)-L-asparaginase [K01444; EC 3.5.1.26]
- SGSH (131192069): N-sulphoglucosamine sulphohydrolase [K01565; EC 3.10.1.1]
- ATP6V1H (131195522): V-type H+-transporting ATPase subunit H [K02144]
- 131186534: V-type proton ATPase catalytic subunit A-like [K02145; EC 7.1.2.2]
- ATP6V1A (131193454): V-type proton ATPase catalytic subunit A [K02145; EC 7.1.2.2]
- ATP6V0D1 (131184167): V-type H+-transporting ATPase subunit d [K02146]
- ATP6V0D2 (131195397): V-type H+-transporting ATPase subunit d [K02146]
- ATP6V1B1 (131203424): V-type H+-transporting ATPase subunit B [K02147]
- ATP6V1B2 (131203804): V-type H+-transporting ATPase subunit B [K02147]
- ATP6V1C1 (131195586): V-type H+-transporting ATPase subunit C [K02148]
- ATP6V1C2 (131196057): V-type H+-transporting ATPase subunit C [K02148]
- ATP6V1D (131187503): V-type H+-transporting ATPase subunit D [K02149]
- ATP6V1E1 (131201828): V-type H+-transporting ATPase subunit E [K02150]
- ATP6V1F (131202434): V-type H+-transporting ATPase subunit F [K02151]
- ATP6V1G1 (131186278): V-type H+-transporting ATPase subunit G [K02152]
- ATP6V1G2 (131192058): V-type H+-transporting ATPase subunit G [K02152]
- ATP6V1G3 (131196242): V-type H+-transporting ATPase subunit G [K02152]
- ATP6V0E1 (131191813): V-type H+-transporting ATPase subunit e [K02153]
- ATP6V0E2 (131200859): V-type H+-transporting ATPase subunit e [K02153]
- ATP6V0A2 (131185677): V-type H+-transporting ATPase subunit a [K02154]
- ATP6V0A1 (131196701): V-type H+-transporting ATPase subunit a [K02154]
- ATP6V0A4 (131201751): V-type H+-transporting ATPase subunit a [K02154]
- ATP6V0C (131185035): V-type H+-transporting ATPase 16kDa proteolipid subunit [K02155]
- ATP6V0B (131194232): V-type H+-transporting ATPase 21kDa proteolipid subunit [K03661]
- ATP6AP1 (131192282): V-type H+-transporting ATPase S1 subunit [K03662]
- 131202154: V-type H+-transporting ATPase S1 subunit [K03662]
- LAMTOR3 (131202807): ragulator complex protein LAMTOR3 [K04370]
- CLTA (131189789): clathrin light chain A [K04644]
- CLTB (131189483): clathrin light chain B [K04645]
- CLTCL1 (131185680): clathrin heavy chain [K04646]
- CLTC (131188680): clathrin heavy chain [K04646]
- MCOLN1 (131190860): mucolipin-1 isoform X1 [K04992]
- MCOLN2 (131194835): mucolipin-2 isoform X1 [K04993]
- MCOLN3 (131195662): mucolipin-3 [K04994]
- CLCN7 (131184955): H(+)/Cl(-) exchange transporter 7 [K05016]
- TLR3 (131203547): toll-like receptor 3 [K05401]
- TLR7 (131199829): toll-like receptor 7 [K05404]
- ABCA2 (131185930): ATP-binding cassette, subfamily A (ABC1), member 2 [K05642]
- ABCB9 (131185867): ATP-binding cassette, subfamily B (MDR/TAP), member 9 [K05656]
- PLA2G15 (131184080): phospholipase A2 group XV [K06129; EC 3.1.1.5]
- CD63 (131193408): CD63 antigen [K06497]
- 131203997: tetraspanin-6-like [K06497]
- CD68 (131198661): macrosialin [K06501]
- LAMP1 (131199801): lysosome-associated membrane glycoprotein 1 [K06528]
- LAMP2 (131205172): lysosome-associated membrane glycoprotein 2 isoform X1 [K06528]
- CD164 (131193694): sialomucin core protein 24 [K06546]
- LAMP3 (131201235): lysosome-associated membrane glycoprotein 3 isoform X1 [K06562]
- IGF2R (131190861): cation-independent mannose-6-phosphate receptor [K06564]
- MTOR (131186985): serine/threonine-protein kinase mTOR isoform X1 [K07203; EC 2.7.11.1]
- RPTOR (131189501): regulatory associated protein of mTOR [K07204]
- 131190271: Ras-related protein Rab-7A [K07897; EC 3.6.5.2]
- RAB7A (131190790): Ras-related protein Rab-7A [K07897; EC 3.6.5.2]
- ARL8B (131190957): ADP-ribosylation factor-like protein 8 [K07955]
- ARL8A (131194206): ADP-ribosylation factor-like protein 8 [K07955]
- SLC2A6 (131186172): MFS transporter, SP family, solute carrier family 2 (facilitated glucose transporter), member 6 [K08144]
- GNPTAB (131201980): N-acetylglucosamine-1-phosphotransferase subunits alpha/beta [K08239; EC 2.7.8.17]
- MLST8 (131185022): target of rapamycin complex subunit LST8 [K08266]
- BLOC1S4 (131193999): biogenesis of lysosome-related organelles complex 1 subunit 4 [K08366]
- STX17 (131194933): syntaxin 17 [K08491]
- SNAP29 (131185546): synaptosomal-associated protein 29 [K08509]
- VAMP8 (131203637): vesicle-associated membrane protein 8 [K08512]
- VAMP7 (131205038): vesicle-associated membrane protein 7 [K08515]
- 131194132: cathepsin Z-like isoform X1 [K08568; EC 3.4.18.1]
- 131194133: cathepsin Z-like [K08568; EC 3.4.18.1]
- CTSW (131186563): cathepsin W [K08569; EC 3.4.22.-]
- TFE3 (131192585): LOW QUALITY PROTEIN: transcription factor E3 [K09105]
- 131189686: microphthalmia-associated transcription factor isoform X1 [K09455]
- GNPTG (131185171): N-acetylglucosamine-1-phosphate transferase, gamma subunit [K10087]
- M6PR (131190011): cation-dependent mannose-6-phosphate receptor [K10089]
- HGSNAT (131196943): heparan-alpha-glucosaminide N-acetyltransferase isoform X1 [K10532; EC 2.3.1.78]
- 131185416: telomere length regulation protein TEL2 homolog isoform X1 [K11137]
- AP2A2 (131185238): AP-2 complex subunit alpha [K11824]
- AP2A1 (131196691): AP-2 complex subunit alpha [K11824]
- AP2B1 (131188849): AP-2 complex subunit beta-1 [K11825]
- AP2M1 (131200923): AP-2 complex subunit mu-1 [K11826]
- AP2S1 (131204734): AP-2 complex subunit sigma-1 [K11827]
- SLC17A5 (131194808): MFS transporter, ACS family, solute carrier family 17 (sodium-dependent inorganic phosphate cotransporter), member 5 [K12301]
- ENTPD4 (131203762): ectonucleoside triphosphate diphosphohydrolase 4 isoform X1 [K12305; EC 3.6.1.6]
- 131201121: MFS transporter, DHA1 family, ceroid-lipofuscinosis neuronal protein 7 [K12307]
- MFSD8 (131202813): MFS transporter, DHA1 family, ceroid-lipofuscinosis neuronal protein 7 [K12307]
- GLB1 (131198846): beta-galactosidase isoform X1 [K12309; EC 3.2.1.23]
- MAN2B1 (131190069): lysosomal alpha-mannosidase [K12311; EC 3.2.1.24]
- 131184976: lysosomal alpha-glucosidase-like isoform X1 [K12316; EC 3.2.1.20]
- GAA (131192071): lysosomal alpha-glucosidase [K12316; EC 3.2.1.20]
- ASAH1 (131202925): acid ceramidase isoform X1 [K12348; EC 3.5.1.23]
- 131199352: sphingomyelin phosphodiesterase-like [K12350; EC 3.1.4.12]
- CLN6 (131184665): ceroid-lipofuscinosis neuronal protein 6 [K12359]
- CLN8 (131195531): ceroid-lipofuscinosis neuronal protein 8 [K12360]
- HEXA (131184637): beta-hexosaminidase subunit alpha [K12373; EC 3.2.1.52]
- HEXB (131191246): beta-hexosaminidase subunit beta isoform X1 [K12373; EC 3.2.1.52]
- 131200443: prosaposin-like isoform X1 [K12382]
- 131200793: prosaposin-like [K12382]
- GM2A (131189580): ganglioside GM2 activator [K12383]
- SCARB2 (131203351): lysosome membrane protein 2 [K12384]
- NPC1 (131196047): Niemann-Pick C1 protein [K12385]
- CTNS (131188636): cystinosin [K12386]
- LAPTM4B (131194261): lysosomal-associated transmembrane protein [K12387]
- LAPTM4A (131196474): lysosomal-associated transmembrane protein [K12387]
- SORT1 (131194156): sortilin [K12388]
- CLN3 (131197459): battenin [K12389]
- CLN5 (131200085): ceroid-lipofuscinosis neuronal protein 5 [K12390]
- AP1G1 (131184411): AP-1 complex subunit gamma-1 [K12391]
- AP1G2 (131198449): AP-1 complex subunit gamma-1 [K12391]
- AP1B1 (131185695): AP-1 complex subunit beta-1 [K12392]
- AP1M1 (131188142): AP-1 complex subunit mu [K12393]
- AP1M2 (131193166): AP-1 complex subunit mu [K12393]
- 131198481: AP-1 complex subunit sigma 1/2 [K12394]
- AP1S2 (131199561): AP-1 complex subunit sigma 1/2 [K12394]
- AP1S3 (131201262): AP-1 complex subunit sigma-3 [K12395]
- AP3D1 (131188260): AP-3 complex subunit delta [K12396]
- AP3B2 (131184698): AP-3 complex subunit beta [K12397]
- AP3B1 (131191328): AP-3 complex subunit beta [K12397]
- AP3M1 (131201075): AP-3 complex subunit mu [K12398]
- AP3M2 (131203866): AP-3 complex subunit mu [K12398]
- AP3S1 (131189692): AP-3 complex subunit sigma [K12399]
- AP4E1 (131184541): AP-4 complex subunit epsilon-1 [K12400]
- AP4B1 (131195434): AP-4 complex subunit beta-1 [K12401]
- AP4M1 (131194090): AP-4 complex subunit mu-1 [K12402]
- AP4S1 (131187705): AP-4 complex subunit sigma-1 [K12403]
- GGA3 (131190344): ADP-ribosylation factor-binding protein GGA [K12404]
- GGA1 (131202719): ADP-ribosylation factor-binding protein GGA [K12404]
- 131184420: lysosomal protective protein-like [K13289; EC 3.4.16.5]
- CTSA (131194703): lysosomal protective protein [K13289; EC 3.4.16.5]
- NPC2 (131187757): Niemann-Pick C2 protein [K13443]
- SUMF1 (131190941): formylglycine-generating enzyme [K13444; EC 1.8.3.7]
- TPCN2 (131187168): two pore channel protein 2 isoform X1 [K14077]
- 131189578: solute carrier family 36 (proton-coupled amino acid transporter) [K14209]
- SLC36A4 (131199749): solute carrier family 36 (proton-coupled amino acid transporter) [K14209]
- ACP5 (131193177): tartrate-resistant acid phosphatase type 5 [K14379; EC 3.1.3.2]
- ACP2 (131187479): lysosomal acid phosphatase isoform X1 [K14410; EC 3.1.3.2]
- SLC15A3 (131184175): solute carrier family 15 (peptide/histidine transporter), member 3/4 [K14638]
- SLC15A4 (131185632): solute carrier family 15 (peptide/histidine transporter), member 3/4 [K14638]
- SLC29A2 (131186616): solute carrier family 29 (equilibrative nucleoside transporter), member 1/2/3 [K15014]
- SLC29A3 (131201118): solute carrier family 29 (equilibrative nucleoside transporter), member 1/2/3 [K15014]
- SLC29A1 (131202336): solute carrier family 29 (equilibrative nucleoside transporter), member 1/2/3 [K15014]
- AKT1S1 (131197295): proline-rich AKT1 substrate 1 [K16184]
- 131183841: Ras-related GTP-binding protein A/B [K16185]
- LAMTOR5 (131195228): ragulator complex protein LAMTOR5 [K16344]
- BLOC1S2 (131201003): biogenesis of lysosome-related organelles complex 1 subunit 2 isoform X1 [K16750]
- TPCN1 (131185655): two pore channel protein 1 [K16896]
- VPS26A (131201005): vacuolar protein sorting-associated protein 26A/B [K18466]
- VPS26B (131203615): vacuolar protein sorting-associated protein 26A/B [K18466]
- VPS29 (131185584): vacuolar protein sorting-associated protein 29 [K18467]
- VPS35 (131184215): vacuolar protein sorting-associated protein 35 [K18468]
- AP5B1 (131186662): AP-5 complex subunit beta-1 [K19022]
- AP5M1 (131188050): AP-5 complex subunit mu-1 [K19023]
- AP5Z1 (131185077): AP-5 complex subunit zeta-1 isoform X1 [K19025]
- SPG11 (131184462): spatacsin isoform X1 [K19026]
- ZFYVE26 (131187508): zinc finger FYVE domain-containing protein 26 isoform X1 [K19027]
- LITAF (131185057): lipopolysaccharide-induced tumor necrosis factor-alpha factor [K19363]
- VPS13C (131184549): vacuolar protein sorting-associated protein 13A/C [K19525]
- VPS13A (131189698): vacuolar protein sorting-associated protein 13A/C [K19525]
- SNAPIN (131186661): SNARE-associated protein Snapin [K20002]
- OSBPL2 (131194491): oxysterol-binding protein-related protein 1/2 [K20174]
- OSBPL1A (131195993): oxysterol-binding protein-related protein 1/2 [K20174]
- VPS11 (131204073): vacuolar protein sorting-associated protein 11 [K20179]
- VPS16 (131202764): vacuolar protein sorting-associated protein 16 [K20180]
- VPS18 (131187626): vacuolar protein sorting-associated protein 18 [K20181]
- VPS33A (131185731): vacuolar protein sorting-associated protein 33A [K20182]
- VPS39 (131187589): Vam6/Vps39-like protein vacuolar protein sorting-associated protein 39 [K20183]
- VPS41 (131196636): vacuolar protein sorting-associated protein 41 [K20184]
- BLOC1S1 (131192969): biogenesis of lysosome-related organelles complex 1 subunit 1 [K20185]
- 131194624: biogenesis of lysosome-related organelles complex 1 subunit 5 [K20187]
- BLOC1S6 (131184807): biogenesis of lysosome-related organelles complex 1 subunit 6 [K20188]
- DTNBP1 (131196094): dysbindin [K20189]
- LAMTOR1 (131199492): ragulator complex protein LAMTOR1 [K20397]
- LAMTOR2 (131186577): ragulator complex protein LAMTOR2 [K20398]
- 131193889: DEP domain-containing mTOR-interacting protein [K20402]
- DEPTOR (131196416): DEP domain-containing mTOR-interacting protein [K20402]
- TTI1 (131195349): TELO2-interacting protein 1 homolog isoform X1 [K20403]
- OSBP (131205168): oxysterol-binding protein 1 [K20456]
- OSBPL7 (131197490): oxysterol-binding protein-related protein 3/6/7 [K20463]
- OSBPL3 (131197714): oxysterol-binding protein-related protein 3/6/7 [K20463]
- OSBPL6 (131201611): oxysterol-binding protein-related protein 3/6/7 [K20463]
- OSBPL5 (131185595): oxysterol-binding protein-related protein 5 [K20464]
- KXD1 (131187837): KxDL motif-containing protein 1 [K20818]
- BORCS5 (131202096): BLOC-1 related complex subunit 5 [K20819]
- BORCS6 (131196565): BLOC-1 related complex subunit 6 [K20820]
- BORCS7 (131201103): BLOC-1 related complex subunit 7 [K20821]
- BORCS8 (131188276): BLOC-1 related complex subunit 8 [K20822]
- SLC11A2 (131191031): natural resistance-associated macrophage protein 2 [K21398]
- FIG4 (131193655): phosphatidylinositol 3,5-bisphosphate 5-phosphatase [K22913; EC 3.1.3.-]
- PLEKHM1 (131196587): pleckstrin homology domain-containing family M member 1 [K23282]
- OSTM1 (131193863): osteopetrosis-associated transmembrane protein 1 [K23863]
- DMXL2 (131184554): rabconnectin-3a [K24155]
- DMXL1 (131189995): rabconnectin-3a [K24155]
- ROGDI (131185001): protein rogdi [K24628]
- WDR7 (131190748): rabconnectin-3b [K24738]
- TMEM175 (131191558): TMEM175 potassium channel family protein [K24915]
- NCOA7 (131192794): nuclear receptor coactivator 7 [K25442]
- LYSET (131187870): lysosomal enzyme trafficking factor [K26747]
- GPR155 (131201889): lysosomal cholesterol signaling protein [K28455]

This pathway is Lysosome - Ahaetulla prasina (Asian vine snake).
KEGG pathway apri04142
Class: Cellular Processes > Transport and catabolism
